One subsystem of AGORA2 Enterococcus raffinosus ATCC 49464, a genome-scale metabolic model of Enterococcus raffinosus ATCC 49464, version 2.01: 144 reactions and 241 genes.

- trans-4-hydroxy-L-proline [extracellular space] + H+ [extracellular space] <-> trans-4-hydroxy-L-proline [cytosol] + H+ [cytosol]. trans-4-hydroxy-L-proline transport, no gene assigned.
- Acetaldehyde [extracellular space] <-> Acetaldehyde [cytosol]. Acetaldehyde Reversible Transport, no gene assigned.
- N-acetyl-D-glucosamine [extracellular space] + Phosphoenolpyruvate [cytosol] -> N-acetyl-D-glucosamine 6-phosphate(2-) [cytosol] + Pyruvate [cytosol]. N-Acetyl-D-glucosamine transport via PEP:Pyr PTS (EC 2.7.1.69), encoded by UAK_RS13685 and unknown gene and (UAK_RS03905 or UAK_RS17925 or UAK_RS10985) and (UAK_RS17925 or UAK_RS10985 or UAK_RS03905).
- Acetate [extracellular space] <-> Acetate [cytosol]. acetate transporter, no gene assigned.
- Adenosine [extracellular space] + H+ [extracellular space] <-> Adenosine [cytosol] + H+ [cytosol]. Adenosine Transport Cnt3, encoded by UAK_RS20525.
- L-alanyl-L-aspartate [extracellular space] + ATP [cytosol] + H2O [cytosol] -> ADP [cytosol] + L-alanyl-L-aspartate [cytosol] + H+ [cytosol] + phosphate [cytosol]. L-alanyl-L-aspartate transport via ABC system, encoded by (UAK_RS11370 or UAK_RS12450) or UAK_RS12440 or (UAK_RS11365 or UAK_RS12445) or UAK_RS11375 or UAK_RS12425.
- L-alanyl-L-glutamine [extracellular space] + ATP [cytosol] + H2O [cytosol] -> ADP [cytosol] + L-alanyl-L-glutamine [cytosol] + H+ [cytosol] + phosphate [cytosol]. L-alanyl-L-glutamine transport via ABC system, encoded by (UAK_RS11370 or UAK_RS12450) or UAK_RS12440 or (UAK_RS11365 or UAK_RS12445) or UAK_RS11375 or UAK_RS12425.
- L-alanyl-L-glutamate [extracellular space] + ATP [cytosol] + H2O [cytosol] -> ADP [cytosol] + L-alanyl-L-glutamate [cytosol] + H+ [cytosol] + phosphate [cytosol]. L-alanyl-L-glutamate transport via ABC system, encoded by (UAK_RS11370 or UAK_RS12450) or UAK_RS12440 or (UAK_RS11365 or UAK_RS12445) or UAK_RS11375 or UAK_RS12425.
- L-alanylglycine [extracellular space] + ATP [cytosol] + H2O [cytosol] -> ADP [cytosol] + L-alanylglycine [cytosol] + H+ [cytosol] + phosphate [cytosol]. L-alanylglycine transport via ABC system, encoded by (UAK_RS12450 or UAK_RS11370) or UAK_RS12440 or (UAK_RS12445 or UAK_RS11365) or UAK_RS11375 or UAK_RS12425.
- L-alanyl-L-histidine [extracellular space] + ATP [cytosol] + H2O [cytosol] -> ADP [cytosol] + L-alanyl-L-histidine [cytosol] + H+ [cytosol] + phosphate [cytosol]. L-alanyl-L-histidine transport via ABC system, encoded by (UAK_RS11370 or UAK_RS12450) or UAK_RS12440 or (UAK_RS11365 or UAK_RS12445) or UAK_RS11375 or UAK_RS12425.
- L-alanyl-L-leucine [extracellular space] + ATP [cytosol] + H2O [cytosol] -> ADP [cytosol] + L-alanyl-L-leucine [cytosol] + H+ [cytosol] + phosphate [cytosol]. L-alanyl-L-leucine transport via ABC system, encoded by (UAK_RS11370 or UAK_RS12450) or UAK_RS12440 or (UAK_RS11365 or UAK_RS12445) or UAK_RS11375 or UAK_RS12425.
- L-alanyl-L-threonine [extracellular space] + ATP [cytosol] + H2O [cytosol] -> ADP [cytosol] + L-alanyl-L-threonine [cytosol] + H+ [cytosol] + phosphate [cytosol]. L-alanyl-L-threonine transport via ABC system, encoded by (UAK_RS12450 or UAK_RS11370) or UAK_RS12440 or (UAK_RS12445 or UAK_RS11365) or UAK_RS11375 or UAK_RS12425.
- Allantoin [extracellular space] + H+ [extracellular space] <-> Allantoin [cytosol] + H+ [cytosol]. Allatoin transport in via proton symport, encoded by UAK_RS03200 or UAK_RS03220.
- Arbutin [extracellular space] + Phosphoenolpyruvate [cytosol] -> Arbutin 6-phosphate [cytosol] + Pyruvate [cytosol]. arbutin transport via PEP:Pyr PTS, encoded by (UAK_RS03880 or UAK_RS10800 or UAK_RS03440 or UAK_RS04815 or UAK_RS12090 or UAK_RS04665) and UAK_RS13685 and (UAK_RS03440 or UAK_RS03880 or UAK_RS10800 or UAK_RS04815 or UAK_RS12090 or UAK_RS04665) and (UAK_RS10800 or UAK_RS03880 or UAK_RS03440 or UAK_RS04815 or UAK_RS12090 or UAK_RS04665) and unknown gene.
- L-arabinose [extracellular space] + ATP [cytosol] + H2O [cytosol] -> ADP [cytosol] + L-arabinose [cytosol] + H+ [cytosol] + phosphate [cytosol]. L-arabinose transport via ABC system (EC 3.6.3.17), encoded by UAK_RS19375 or UAK_RS03065 or UAK_RS03060 or UAK_RS03055.
- Arsenobetaine [extracellular space] + ATP [cytosol] + H2O [cytosol] -> ADP [cytosol] + Arsenobetaine [cytosol] + H+ [cytosol] + phosphate [cytosol]. arsenobetaine transport in via ABC system, encoded by UAK_RS20510 and UAK_RS20515 and UAK_RS20510.
- L-asparagine [extracellular space] + H+ [extracellular space] <-> L-asparagine [cytosol] + H+ [cytosol]. L-asparagine reversible transport via proton symport, no gene assigned.
- ATP [cytosol] + Biotin [extracellular space] + H2O [cytosol] -> ADP [cytosol] + Biotin [cytosol] + H+ [cytosol] + phosphate [cytosol]. Biotin transport via ABC system, encoded by UAK_RS09965.
- calcium(2+) [extracellular space] + H+ [cytosol] -> calcium(2+) [cytosol] + H+ [extracellular space]. Calcium transport via proton antiport, irreversible, no gene assigned.
- ATP [cytosol] + Cadmium [cytosol] + H2O [cytosol] -> ADP [cytosol] + Cadmium [extracellular space] + H+ [cytosol] + phosphate [cytosol]. cadmium transport out via ABC system (EC 3.6.3.3, 3.6.3.46), encoded by UAK_RS00405 or UAK_RS11920 or UAK_RS07825 or UAK_RS11940 or UAK_RS11935.
- cellobiose [extracellular space] + Phosphoenolpyruvate [cytosol] -> 6-Phospho-beta-D-glucosyl-(1,4)-D-glucose [cytosol] + Pyruvate [cytosol]. cellobiose transport via PEPPyr PTS, encoded by ((UAK_RS16930 or UAK_RS03580 or UAK_RS01820 or UAK_RS02220 or UAK_RS05495 or UAK_RS18445 or UAK_RS14245 or UAK_RS18955 or UAK_RS16675 or UAK_RS09245 or UAK_RS20535 or UAK_RS02375) and (UAK_RS02370 or UAK_RS16685 or UAK_RS09250 or UAK_RS16935 or UAK_RS20530 or UAK_RS18965 or UAK_RS05500)) or (UAK_RS16920 or UAK_RS18450 or UAK_RS18975 or UAK_RS16690 or UAK_RS20540 or UAK_RS02380 or UAK_RS09240 or UAK_RS05490 or UAK_RS03050).
- ATP [cytosol] + L-cysteinylglycine [extracellular space] + H2O [cytosol] -> ADP [cytosol] + L-cysteinylglycine [cytosol] + H+ [cytosol] + phosphate [cytosol]. L-cysteinylglycine transport via ABC system, encoded by (UAK_RS11370 or UAK_RS12450) or UAK_RS12440 or (UAK_RS11365 or UAK_RS12445) or UAK_RS11375 or UAK_RS12425.
- ATP [cytosol] + Choline [extracellular space] + H2O [cytosol] -> ADP [cytosol] + Choline [cytosol] + H+ [cytosol] + phosphate [cytosol]. choline transport via ABC system, encoded by (UAK_RS19475 or UAK_RS02535) and (UAK_RS02540 or UAK_RS19470) and (UAK_RS19485 or UAK_RS02525) and (UAK_RS02530 or UAK_RS19480).
- ATP [cytosol] + Choline sulfate [extracellular space] + H2O [cytosol] -> ADP [cytosol] + Choline sulfate [cytosol] + H+ [cytosol] + phosphate [cytosol]. Choline ABC transport, encoded by (UAK_RS19475 or UAK_RS02535) and (UAK_RS02530 or UAK_RS19480) and (UAK_RS02525 or UAK_RS19485) and (UAK_RS02540 or UAK_RS19470).
- CO2 [extracellular space] <-> CO2 [cytosol]. CO2 Transporter via Diffusion, no gene assigned.
- Co2+ [cytosol] <-> Co2+ [extracellular space]. cobalt transport in/out via permease (no H+), encoded by UAK_RS11305.
- ATP [cytosol] + L-Carnitine [extracellular space] + H2O [cytosol] -> ADP [cytosol] + L-Carnitine [cytosol] + H+ [cytosol] + phosphate [cytosol]. L-carnitine transport via ABC system, encoded by (UAK_RS19470 or UAK_RS02540) and (UAK_RS19480 or UAK_RS02530) and (UAK_RS19485 or UAK_RS02525) and (UAK_RS02535 or UAK_RS19475).
- cytosine [extracellular space] + H+ [extracellular space] -> cytosine [cytosol] + H+ [cytosol]. cytosine transport in via proton symport, encoded by UAK_RS03220 or UAK_RS03200.
- ATP [cytosol] + crotonobetaine [extracellular space] + H2O [cytosol] -> ADP [cytosol] + crotonobetaine [cytosol] + H+ [cytosol] + phosphate [cytosol]. Crotono-betaine ABC transport, encoded by UAK_RS20515 and UAK_RS20510 and UAK_RS20510.
- Cytidine [extracellular space] + H+ [extracellular space] <-> Cytidine [cytosol] + H+ [cytosol]. Cytidine Transport in via Proton Symport, Reversible, encoded by UAK_RS20525.
- Diacetyl [cytosol] + H+ [extracellular space] -> Diacetyl [extracellular space] + H+ [cytosol]. diacetyl transport out via proton antiport, no gene assigned.
- 2-deoxyadenosine [extracellular space] + H+ [extracellular space] <-> 2-deoxyadenosine [cytosol] + H+ [cytosol]. deoxyadenosine transport in via proton symport reversible, encoded by UAK_RS20525 and unknown gene.
- D-alanine [extracellular space] + H+ [extracellular space] <-> D-alanine [cytosol] + H+ [cytosol]. D-Alanine Transport via Proton Symport, encoded by UAK_RS02255 or (unknown gene and UAK_RS02255).
- meso-2,6-Diaminoheptanedioate [extracellular space] + ATP [cytosol] + H2O [cytosol] -> meso-2,6-Diaminoheptanedioate [cytosol] + ADP [cytosol] + H+ [cytosol] + phosphate [cytosol]. M-diaminopimelic acid ABC transport, no gene assigned.
- Deoxycytidine [extracellular space] + H+ [extracellular space] <-> Deoxycytidine [cytosol] + H+ [cytosol]. deoxycytidine transport in via proton symport reversible, encoded by UAK_RS20525.
- ATP [cytosol] + Gemcitabine [extracellular space] + H2O [cytosol] -> ADP [cytosol] + Gemcitabine [cytosol] + H+ [cytosol] + phosphate [cytosol]. Gemcitabine (2,2-difluorodeoxycytidine) Purine nucleoside ABC transporter, no gene assigned.
- 2,2-Difluorodeoxyuridine [cytosol] -> 2,2-Difluorodeoxyuridine [extracellular space]. 2,2-Difluorodeoxyuridine export, no gene assigned.
- Deoxyguanosine [extracellular space] + H+ [extracellular space] -> Deoxyguanosine [cytosol] + H+ [cytosol]. deoxyguanosine transport in via proton symport, encoded by UAK_RS20525.
- Deoxyinosine [extracellular space] + H+ [extracellular space] -> Deoxyinosine [cytosol] + H+ [cytosol]. deoxyinosine transport in via proton symport, encoded by UAK_RS20525.
- ATP [cytosol] + 2-deoxy-D-ribose [extracellular space] + H2O [cytosol] -> ADP [cytosol] + 2-deoxy-D-ribose [cytosol] + H+ [cytosol] + phosphate [cytosol]. Deoxyribose transport via ABC system, encoded by unknown genes and UAK_RS20580.
- H+ [extracellular space] + D-serine [extracellular space] <-> H+ [cytosol] + D-serine [cytosol]. d_Serine transport via proton symport, encoded by UAK_RS02255.
- Deoxyuridine [extracellular space] + H+ [extracellular space] -> Deoxyuridine [cytosol] + H+ [cytosol]. deoxyuridine transport in via proton symport, encoded by UAK_RS20525.
- Ethanol [extracellular space] + H+ [extracellular space] <-> Ethanol [cytosol] + H+ [cytosol]. ethanol reversible transport via proton symport, no gene assigned.
- ATP [cytosol] + Fe2+ [extracellular space] + H2O [cytosol] -> ADP [cytosol] + Fe2+ [cytosol] + H+ [cytosol] + phosphate [cytosol]. iron (II) transport via ABC system, encoded by UAK_RS12390.
- ATP [cytosol] + Fe3+ [extracellular space] + H2O [cytosol] -> ADP [cytosol] + Fe3+ [cytosol] + H+ [cytosol] + phosphate [cytosol]. iron (III) transport via ABC system (EC 3.6.3.30), no gene assigned.
- ATP [cytosol] + Ferrichrome [extracellular space] + H2O [cytosol] -> ADP [cytosol] + Ferrichrome [cytosol] + H+ [cytosol] + phosphate [cytosol]. Ferrichrome transport via ABC module, encoded by UAK_RS20370 and (UAK_RS20360 or UAK_RS20365) and UAK_RS20375.
- Folate [extracellular space] + H+ [extracellular space] <-> Folate [cytosol] + H+ [cytosol]. Folate Transport via Proton Symport, no gene assigned.
- Formate [extracellular space] + H+ [extracellular space] <-> Formate [cytosol] + H+ [cytosol]. formate transport in via proton symport, encoded by UAK_RS01025.
- D-Fructose [extracellular space] + Phosphoenolpyruvate [cytosol] -> D-Fructose 1-phosphate [cytosol] + Pyruvate [cytosol]. D-fructose transport via PEP:Pyr PTS, encoded by (UAK_RS13000 or UAK_RS03040 or UAK_RS18050 or UAK_RS08310 or UAK_RS09110 or UAK_RS18200 or UAK_RS09935) and UAK_RS13685 and (UAK_RS08310 or UAK_RS18050 or UAK_RS03040 or UAK_RS13000 or UAK_RS18200 or UAK_RS09110) and (UAK_RS13000 or UAK_RS09105 or UAK_RS03035 or UAK_RS09930 or UAK_RS09110 or UAK_RS08310 or UAK_RS12995 or UAK_RS18200) and unknown gene.
- Fumarate [extracellular space] + H+ [extracellular space] <-> Fumarate [cytosol] + H+ [cytosol]. fumarate reversible transport via symport, encoded by UAK_RS02095.
- galactitol [extracellular space] + Phosphoenolpyruvate [cytosol] -> Galactitol 1-phosphate [cytosol] + Pyruvate [cytosol]. Galactitol transport via PEP:Pyr PTS, encoded by UAK_RS13685 and (UAK_RS20460 or UAK_RS20725 or UAK_RS20490 or UAK_RS18685 or UAK_RS18795 or UAK_RS00110 or UAK_RS18760 or UAK_RS20700 or UAK_RS03940) and (UAK_RS20455 or UAK_RS18690 or UAK_RS20705 or UAK_RS03935 or UAK_RS18765 or UAK_RS00105 or UAK_RS20730) and unknown gene and (UAK_RS03930 or UAK_RS00100 or UAK_RS20735 or UAK_RS18785 or UAK_RS18770 or UAK_RS05360 or UAK_RS20500).
- D-Glucosamine [extracellular space] + Phosphoenolpyruvate [cytosol] -> D-Glucosamine 6-phosphate [cytosol] + Pyruvate [cytosol]. D-glucosamine transport via PEP:Pyr PTS, encoded by unknown gene and UAK_RS13685.
- ATP [cytosol] + gamma-butyrobetaine [extracellular space] + H2O [cytosol] -> ADP [cytosol] + gamma-butyrobetaine [cytosol] + H+ [cytosol] + phosphate [cytosol]. gbbtn[c] ABC transport, encoded by UAK_RS20510 and UAK_RS20510 and UAK_RS20515.
- ATP [cytosol] + D-glucose [extracellular space] + H2O [cytosol] -> ADP [cytosol] + D-glucose [cytosol] + H+ [cytosol] + phosphate [cytosol]. D-glucose transport via ABC system (EC 3.6.3.17), encoded by UAK_RS19375.
- D-glucose [extracellular space] + Phosphoenolpyruvate [cytosol] -> D-Glucose 6-phosphate [cytosol] + Pyruvate [cytosol]. D-glucose transport via PEP:Pyr PTS, encoded by (UAK_RS15835 and UAK_RS15835 and UAK_RS15835) or (unknown gene and UAK_RS13685 and UAK_RS15835 and UAK_RS15835 and UAK_RS15835) or ((UAK_RS05990 or UAK_RS15970 or UAK_RS06015 or UAK_RS03915 or UAK_RS09450 or UAK_RS10990 or UAK_RS04025) and (UAK_RS06015 or UAK_RS03915 or UAK_RS15970 or UAK_RS05990 or UAK_RS10990 or UAK_RS04025 or UAK_RS09450)).
- ATP [cytosol] + L-glutamine [extracellular space] + H2O [cytosol] -> ADP [cytosol] + L-glutamine [cytosol] + H+ [cytosol] + phosphate [cytosol]. L-glutamine transport via ABC system (EC 3.6.3.21), encoded by UAK_RS08435 and unknown gene and UAK_RS07170.
- 4-Aminobutanoate [cytosol] + L-glutamate [extracellular space] <-> 4-Aminobutanoate [extracellular space] + L-glutamate [cytosol]. 4-aminobutyrate/glutamate antiport, encoded by UAK_RS04100 or UAK_RS09880 or UAK_RS18005.
- ATP [cytosol] + Glycyl-L-asparagine [extracellular space] + H2O [cytosol] -> ADP [cytosol] + Glycyl-L-asparagine [cytosol] + H+ [cytosol] + phosphate [cytosol]. Glycyl-L-asparagine transport via ABC system, encoded by (UAK_RS12450 or UAK_RS11370) or UAK_RS12440 or (UAK_RS11365 or UAK_RS12445) or UAK_RS11375 or UAK_RS12425.
- ATP [cytosol] + Glycyl-L-aspartate [extracellular space] + H2O [cytosol] -> ADP [cytosol] + Glycyl-L-aspartate [cytosol] + H+ [cytosol] + phosphate [cytosol]. Glycyl-L-aspartate transport via ABC system, encoded by (UAK_RS12450 or UAK_RS11370) or UAK_RS12440 or (UAK_RS12445 or UAK_RS11365) or UAK_RS11375 or UAK_RS12425.
- ATP [cytosol] + glycine betaine [extracellular space] + H2O [cytosol] -> ADP [cytosol] + glycine betaine [cytosol] + H+ [cytosol] + phosphate [cytosol]. Glycine betaine transport via ABC system, encoded by (UAK_RS20510 and UAK_RS20515 and UAK_RS20510) or UAK_RS07725 or UAK_RS07730 or UAK_RS20515.
- ATP [cytosol] + Gly-Cys [extracellular space] + H2O [cytosol] -> ADP [cytosol] + Gly-Cys [cytosol] + H+ [cytosol] + phosphate [cytosol]. Gly-Cys ABC transporter, encoded by (UAK_RS11370 or UAK_RS12450) or UAK_RS12440 or (UAK_RS12445 or UAK_RS11365) or UAK_RS11375 or UAK_RS12425.
- Glycerol [cytosol] <-> Glycerol [extracellular space]. Glycerol Transport via Channel, encoded by UAK_RS09910 or UAK_RS00425 or UAK_RS16390.
- ATP [cytosol] + Glycyl-L-glutamine [extracellular space] + H2O [cytosol] -> ADP [cytosol] + Glycyl-L-glutamine [cytosol] + H+ [cytosol] + phosphate [cytosol]. Glycyl-L-glutamine transport via ABC system, encoded by (UAK_RS11370 or UAK_RS12450) or UAK_RS12440 or (UAK_RS11365 or UAK_RS12445) or UAK_RS11375 or UAK_RS12425.
- ATP [cytosol] + Glycyl-L-glutamate [extracellular space] + H2O [cytosol] -> ADP [cytosol] + Glycyl-L-glutamate [cytosol] + H+ [cytosol] + phosphate [cytosol]. Glycyl-L-glutamate transport via ABC system, encoded by (UAK_RS12450 or UAK_RS11370) or UAK_RS12440 or (UAK_RS12445 or UAK_RS11365) or UAK_RS11375 or UAK_RS12425.
- Glycylleucine [extracellular space] + H+ [extracellular space] -> Glycylleucine [cytosol] + H+ [cytosol]. Transport of Glycylleucine by the Apical Pept1 Amino Acid Transporters, encoded by (UAK_RS12450 or UAK_RS11370) or UAK_RS12440 or (UAK_RS12445 or UAK_RS11365) or UAK_RS11375 or UAK_RS12425.
- ATP [cytosol] + Glycyl-L-methionine [extracellular space] + H2O [cytosol] -> ADP [cytosol] + Glycyl-L-methionine [cytosol] + H+ [cytosol] + phosphate [cytosol]. Glycyl-L-methionine transport via ABC system, encoded by (UAK_RS12450 or UAK_RS11370) or UAK_RS12440 or (UAK_RS11365 or UAK_RS12445) or UAK_RS11375 or UAK_RS12425.
- ATP [cytosol] + Glycylphenylalanine [extracellular space] + H2O [cytosol] -> ADP [cytosol] + Glycylphenylalanine [cytosol] + H+ [cytosol] + phosphate [cytosol]. Glycyl-L-phenylalanine transport via ABC system, encoded by (UAK_RS11370 or UAK_RS12450) or UAK_RS12440 or (UAK_RS11365 or UAK_RS12445) or UAK_RS11375 or UAK_RS12425.
- ATP [cytosol] + Glycylproline [extracellular space] + H2O [cytosol] -> ADP [cytosol] + Glycylproline [cytosol] + H+ [cytosol] + phosphate [cytosol]. Glycyl-L-proline transport via ABC system, encoded by (UAK_RS12450 or UAK_RS11370) or UAK_RS12440 or (UAK_RS11365 or UAK_RS12445) or UAK_RS11375 or UAK_RS12425.
- ATP [cytosol] + Glycyl-L-tyrosine [extracellular space] + H2O [cytosol] -> ADP [cytosol] + Glycyl-L-tyrosine [cytosol] + H+ [cytosol] + phosphate [cytosol]. Glycyl-L-tyrosine transport via ABC system, encoded by (UAK_RS11370 or UAK_RS12450) or UAK_RS12440 or (UAK_RS11365 or UAK_RS12445) or UAK_RS11375 or UAK_RS12425.
- Glycine [extracellular space] + H+ [extracellular space] <-> Glycine [cytosol] + H+ [cytosol]. Glycine Reversible Transport via Proton Symport, encoded by UAK_RS02255.
- H2O [extracellular space] <-> H2O [cytosol]. H2O Transport via Diffusion, no gene assigned.
- ATP [cytosol] + H2O [cytosol] + Protoheme [extracellular space] -> ADP [cytosol] + H+ [cytosol] + Protoheme [cytosol] + phosphate [cytosol]. Heme transport via ABC system (EC 3.6.3.41), no gene assigned.
- ATP [cytosol] + H2O [cytosol] + Hg2+ [cytosol] -> ADP [cytosol] + H+ [cytosol] + Hg2+ [extracellular space] + phosphate [cytosol]. Mercury (Hg+2) ABC transporter, encoded by UAK_RS00405 or UAK_RS11920 or UAK_RS11940 or UAK_RS11935 or UAK_RS07825.
- Hypoxanthine [extracellular space] -> Hypoxanthine [cytosol]. Hypoxanthine transport irreversible, encoded by UAK_RS18025 or UAK_RS14645.
- ATP [cytosol] + H2O [cytosol] + L-isoleucine [extracellular space] -> ADP [cytosol] + H+ [cytosol] + L-isoleucine [cytosol] + phosphate [cytosol]. L-isoleucine transport via ABC system, encoded by UAK_RS17475 or UAK_RS17495 or UAK_RS17485 or UAK_RS17480 or UAK_RS17490.
- H+ [extracellular space] + Inosine [extracellular space] <-> H+ [cytosol] + Inosine [cytosol]. Inosine Transport in via Proton Symport, Reversible, encoded by UAK_RS20525.
- Lactose [extracellular space] + Phosphoenolpyruvate [cytosol] -> Lactose 6-phosphate [cytosol] + Pyruvate [cytosol]. Lactose transport via PEP:Pyr PTS (EC 2.8.3.1), encoded by UAK_RS00160 or UAK_RS00155 or UAK_RS00160.
- H+ [extracellular space] + Lactose [extracellular space] <-> H+ [cytosol] + Lactose [cytosol]. Lactose transport via proton symport, encoded by UAK_RS00310.
- ATP [cytosol] + H2O [cytosol] + L-leucine [extracellular space] -> ADP [cytosol] + H+ [cytosol] + L-leucine [cytosol] + phosphate [cytosol]. L-leucine transport via ABC system, encoded by UAK_RS17475 or UAK_RS17495 or UAK_RS17485 or UAK_RS17480 or UAK_RS17490.
- H+ [extracellular space] + L-lactate [extracellular space] <-> H+ [cytosol] + L-lactate [cytosol]. L-Lactate Reversible Transport via Proton Symport, no gene assigned.
- ATP [cytosol] + H2O [cytosol] + Maltohexaose [extracellular space] -> ADP [cytosol] + H+ [cytosol] + Maltohexaose [cytosol] + phosphate [cytosol]. maltohexaose transport via ABC system, encoded by UAK_RS19365 or UAK_RS19360 or UAK_RS19370.
- ATP [cytosol] + H2O [cytosol] + maltotriose [extracellular space] -> ADP [cytosol] + H+ [cytosol] + maltotriose [cytosol] + phosphate [cytosol]. Maltotriose transport via ABC system (EC 3.6.3), encoded by UAK_RS19360 and UAK_RS19370 and UAK_RS19365 and unknown gene.
- ATP [cytosol] + H2O [cytosol] + Maltose [extracellular space] -> ADP [cytosol] + H+ [cytosol] + Maltose [cytosol] + phosphate [cytosol]. maltose transport via ABC system (EC 3.6.3.19), encoded by UAK_RS19375 or (UAK_RS19360 and UAK_RS19370 and UAK_RS19365).
- Maltose [extracellular space] + Phosphoenolpyruvate [cytosol] -> Maltose 6-phosphate [cytosol] + Pyruvate [cytosol]. maltose transport via PEP:Pyr PTS, encoded by unknown gene and (UAK_RS10990 or UAK_RS09450 or UAK_RS04025 or UAK_RS03915 or UAK_RS06015 or UAK_RS05990 or UAK_RS15970) and (UAK_RS05990 or UAK_RS15970 or UAK_RS03915 or UAK_RS06015 or UAK_RS10990 or UAK_RS09450 or UAK_RS04025) and UAK_RS13685.
- ATP [cytosol] + H2O [cytosol] + mannotriose (beta-1,4) [extracellular space] -> ADP [cytosol] + H+ [cytosol] + mannotriose (beta-1,4) [cytosol] + phosphate [cytosol]. mannotriose transport via ABC transporter, no gene assigned.
- D-Mannose [extracellular space] + Phosphoenolpyruvate [cytosol] -> D-Mannose 6-phosphate [cytosol] + Pyruvate [cytosol]. D-mannose transport via PEP:Pyr PTS, encoded by (UAK_RS12285 or UAK_RS18715 or UAK_RS04640 or UAK_RS18820 or UAK_RS15410 or UAK_RS18305 or UAK_RS00495 or UAK_RS06880) or (UAK_RS13685 and (UAK_RS20790 or UAK_RS12275 or UAK_RS05395 or UAK_RS12270 or UAK_RS04630 or UAK_RS06870 or UAK_RS00485) and unknown gene and (UAK_RS18310 or UAK_RS18720 or UAK_RS18825 or UAK_RS12280 or UAK_RS09010 or UAK_RS18875 or UAK_RS09760 or UAK_RS15415 or UAK_RS00490 or UAK_RS06875 or UAK_RS04635) and (UAK_RS05390 or UAK_RS18320 or UAK_RS18730 or UAK_RS20790 or UAK_RS12275 or UAK_RS05395 or UAK_RS00480 or UAK_RS18835 or UAK_RS06865)).
- ATP [cytosol] + H2O [cytosol] + L-methionyl-L-alanine [extracellular space] -> ADP [cytosol] + H+ [cytosol] + L-methionyl-L-alanine [cytosol] + phosphate [cytosol]. L-methionyl-L-alanine transport via ABC system, encoded by (UAK_RS11370 or UAK_RS12450) or UAK_RS12440 or (UAK_RS11365 or UAK_RS12445) or UAK_RS11375 or UAK_RS12425.
- ATP [cytosol] + H2O [cytosol] + D-Methionine [extracellular space] -> ADP [cytosol] + H+ [cytosol] + D-Methionine [cytosol] + phosphate [cytosol]. D-methionine transport via ABC system, encoded by (UAK_RS06900 or UAK_RS03330 or UAK_RS18135 or UAK_RS12990) and (UAK_RS12985 or UAK_RS03340 or UAK_RS18120) and unknown gene.
- ATP [cytosol] + H2O [cytosol] + L-Methionine Sulfoxide [extracellular space] -> ADP [cytosol] + H+ [cytosol] + L-Methionine Sulfoxide [cytosol] + phosphate [cytosol]. L-methionine S-oxide transport via ABC system, encoded by (UAK_RS03340 or UAK_RS18120 or UAK_RS12985) and (UAK_RS18135 or UAK_RS03330 or UAK_RS12990 or UAK_RS06900) and unknown gene.
- ATP [cytosol] + H2O [cytosol] + L-methionine-R-sulfoxide [extracellular space] -> ADP [cytosol] + H+ [cytosol] + L-methionine-R-sulfoxide [cytosol] + phosphate [cytosol]. L-methionine R-oxide transport via ABC system, encoded by (UAK_RS12985 or UAK_RS03340 or UAK_RS18120) and (UAK_RS06900 or UAK_RS12990 or UAK_RS03330 or UAK_RS18135) and unknown gene.
- ATP [cytosol] + H2O [cytosol] + L-methionine [extracellular space] -> ADP [cytosol] + H+ [cytosol] + L-methionine [cytosol] + phosphate [cytosol]. L-methionine transport via ABC system, encoded by unknown gene and (UAK_RS12985 or UAK_RS03340 or UAK_RS18120) and (UAK_RS06900 or UAK_RS12990 or UAK_RS03330 or UAK_RS18135).
- Menaquinone 7 [extracellular space] -> Menaquinone 7 [cytosol]. Menaquinone secretion (menaquinone 7), no gene assigned.
- D-Mannitol [extracellular space] + Phosphoenolpyruvate [cytosol] -> D-Mannitol 1-phosphate [cytosol] + Pyruvate [cytosol]. mannitol transport via PEP:Pyr PTS, encoded by UAK_RS13685 and (UAK_RS05435 or UAK_RS12295) and unknown gene and (UAK_RS12305 or UAK_RS05445 or UAK_RS04850) and (UAK_RS12295 or UAK_RS05435).
- ATP [cytosol] + H2O [cytosol] + Mn2+ [extracellular space] -> ADP [cytosol] + H+ [cytosol] + Mn2+ [cytosol] + phosphate [cytosol]. manganese transport via ABC system (EC 3.6.3.35), encoded by (UAK_RS05055 or UAK_RS16100) and (UAK_RS16105 or UAK_RS05050) and (UAK_RS05060 or UAK_RS16095) and unknown gene.
- H+ [extracellular space] + Mn2+ [extracellular space] -> H+ [cytosol] + Mn2+ [cytosol]. manganese transport in via proton symport, encoded by UAK_RS02005.
- H+ [cytosol] + Nicotinate [cytosol] <-> H+ [extracellular space] + Nicotinate [extracellular space]. Nicotinic acid transport by proton symport reversible, no gene assigned.
- H+ [extracellular space] + Sodium [cytosol] <-> H+ [cytosol] + Sodium [extracellular space]. Sodium Proton Antiporter (H:Na Is 1:1), encoded by (UAK_RS14075 or UAK_RS04115 or UAK_RS04050) or ((UAK_RS04050 or UAK_RS04115 or UAK_RS14075) and unknown gene).
- Ammonium [extracellular space] <-> Ammonium [cytosol]. Transport of Ammonium ion (EC 3.2.1.18), no gene assigned.
- H+ [extracellular space] + Nitrite [extracellular space] <-> H+ [cytosol] + Nitrite [cytosol]. nitrite transport in via proton symport, reversible, encoded by UAK_RS01025.
- O2 [extracellular space] -> O2 [cytosol]. O2 transport in via diffusion, no gene assigned.
- ATP [cytosol] + H2O [cytosol] + Lead [cytosol] -> ADP [cytosol] + H+ [cytosol] + Lead [extracellular space] + phosphate [cytosol]. Lead (Pb+2) ABC transporter, encoded by UAK_RS11940 or UAK_RS11935 or UAK_RS07825 or UAK_RS11920 or UAK_RS00405.
- H+ [extracellular space] + L-phenylalanine [extracellular space] <-> H+ [cytosol] + L-phenylalanine [cytosol]. L-phenylalanine reversible transport via proton symport, no gene assigned.
- ATP [cytosol] + H2O [cytosol] + phosphate [extracellular space] -> ADP [cytosol] + H+ [cytosol] + 2 phosphate [cytosol]. phosphate transport via ABC system (EC 3.6.3.27), encoded by (UAK_RS17340 or UAK_RS17335) and UAK_RS17350 and UAK_RS17345 and (UAK_RS17370 or UAK_RS14135).
- 3 Sodium [extracellular space] + phosphate [extracellular space] -> 3 Sodium [cytosol] + phosphate [cytosol]. PIt7ir, encoded by UAK_RS02480.
- Sodium [extracellular space] + (R)-Pantothenate [extracellular space] -> Sodium [cytosol] + (R)-Pantothenate [cytosol]. Pantothenate sodium symporter, no gene assigned.
- ATP [cytosol] + H2O [cytosol] + L-proline [extracellular space] -> ADP [cytosol] + H+ [cytosol] + phosphate [cytosol] + L-proline [cytosol]. L-proline transport via ABC system, encoded by UAK_RS07725 or UAK_RS07730.
- ATP [cytosol] + H2O [cytosol] + Putrescine [extracellular space] -> ADP [cytosol] + H+ [cytosol] + phosphate [cytosol] + Putrescine [cytosol]. Putrescine-ABC transport (EC 3.6.3.31), encoded by unknown gene and UAK_RS15765 and unknown genes and UAK_RS15775 and UAK_RS15760 and UAK_RS15770.
- ATP [cytosol] + H2O [cytosol] + Ubiquinone-8 [extracellular space] -> ADP [cytosol] + H+ [cytosol] + phosphate [cytosol] + Ubiquinone-8 [cytosol]. Ubiquinone-8 uptake via ABC transporter, no gene assigned.
- H+ [extracellular space] + Riboflavin [extracellular space] <-> H+ [cytosol] + Riboflavin [cytosol]. riboflavin transport in via proton symport reversible, encoded by UAK_RS06410 or UAK_RS04235.
- Phosphoenolpyruvate [cytosol] + Salicin [extracellular space] -> Pyruvate [cytosol] + Salicin 6-phosphate [cytosol]. salicin transport via PEP:Pyr PTS, encoded by (UAK_RS03880 or UAK_RS10800 or UAK_RS03440 or UAK_RS04815 or UAK_RS12090 or UAK_RS04665) and (UAK_RS04665 or UAK_RS12090 or UAK_RS04815 or UAK_RS03880 or UAK_RS10800 or UAK_RS03440) and unknown gene and (UAK_RS04815 or UAK_RS03880 or UAK_RS10800 or UAK_RS03440 or UAK_RS04665 or UAK_RS12090) and UAK_RS13685.
- Phosphoenolpyruvate [cytosol] + D-glucitol [extracellular space] -> Pyruvate [cytosol] + D-Sorbitol 6-phosphate [cytosol]. D sorbitol transport via PEPPyr PTS, encoded by UAK_RS13685 and (UAK_RS20655 or UAK_RS20615) and (UAK_RS20605 or UAK_RS20645 or UAK_RS12585) and (UAK_RS20610 or UAK_RS20650) and unknown gene.
- H+ [extracellular space] + L-serine [extracellular space] <-> H+ [cytosol] + L-serine [cytosol]. L-serine reversible transport via proton symport, encoded by UAK_RS02255.
- ATP [cytosol] + H2O [cytosol] + Siroheme [extracellular space] -> ADP [cytosol] + H+ [cytosol] + phosphate [cytosol] + Siroheme [cytosol]. Siroheme transport via ABC system, no gene assigned.
- H+ [extracellular space] + sulfate [extracellular space] <-> H+ [cytosol] + sulfate [cytosol]. sulfate transport in via proton symport, encoded by UAK_RS05940.
- ATP [cytosol] + H2O [cytosol] + Spermidine [extracellular space] -> ADP [cytosol] + H+ [cytosol] + phosphate [cytosol] + Spermidine [cytosol]. spermidine transport via ABC system (EC 3.6.3.31), encoded by unknown gene and UAK_RS15775 and unknown gene and UAK_RS15760 and UAK_RS15770 and unknown gene and UAK_RS15765.
- H+ [extracellular space] + Succinate [extracellular space] <-> H+ [cytosol] + Succinate [cytosol]. succinate transport via proton symport, no gene assigned.
- Phosphoenolpyruvate [cytosol] + Sucrose [extracellular space] -> Pyruvate [cytosol] + Sucrose 6-phosphate [cytosol]. sucrose transport via PEP:Pyr PTS (EC 2.7.1.69), encoded by unknown gene and (UAK_RS00035 or UAK_RS16010 or UAK_RS00590 or UAK_RS04690) and (UAK_RS00590 or UAK_RS16010 or UAK_RS04690 or UAK_RS00035) and UAK_RS13685.
- H+ [extracellular space] + Thymidine [extracellular space] <-> H+ [cytosol] + Thymidine [cytosol]. Thymidine Transport in via Proton Symport Reversible, encoded by UAK_RS20525.
- H+ [cytosol] + Thiamin [extracellular space] <-> H+ [extracellular space] + Thiamin [cytosol]. Thiamine Transport in via Proton Antiport, encoded by UAK_RS03200 or UAK_RS03220.
- Phosphoenolpyruvate [cytosol] + Trehalose [extracellular space] -> Pyruvate [cytosol] + alpha,alpha-Trehalose 6-phosphate [cytosol]. trehalose transport via PEP:Pyr PTS (EC 2.7.1.69), encoded by UAK_RS17255 and UAK_RS13685 and UAK_RS17255 and unknown gene.
- H+ [extracellular space] + L-tyrosine [extracellular space] <-> H+ [cytosol] + L-tyrosine [cytosol]. L-tyrosine reversible transport via proton symport, no gene assigned.
- H+ [extracellular space] + uracil [extracellular space] -> H+ [cytosol] + uracil [cytosol]. uracil transport in via proton symport, encoded by (UAK_RS03200 or UAK_RS03220) or UAK_RS07475.
- H+ [extracellular space] + Uridine [extracellular space] <-> H+ [cytosol] + Uridine [cytosol]. Uridine Transport in via Proton Symport Reversible, encoded by UAK_RS20525.
- ATP [cytosol] + H2O [cytosol] + L-valine [extracellular space] -> ADP [cytosol] + H+ [cytosol] + phosphate [cytosol] + L-valine [cytosol]. L-valine transport via ABC system, encoded by UAK_RS17475 or UAK_RS17495 or UAK_RS17485 or UAK_RS17480 or UAK_RS17490.
- H+ [extracellular space] + Xanthine [extracellular space] -> H+ [cytosol] + Xanthine [cytosol]. xanthine transport in via proton symport, encoded by UAK_RS08085.
- aldehydo-D-xylose [extracellular space] <-> aldehydo-D-xylose [cytosol]. D-Xylose Reversible Transport, encoded by UAK_RS04215.
- ATP [cytosol] + H2O [cytosol] + Zinc [extracellular space] -> ADP [cytosol] + H+ [cytosol] + phosphate [cytosol] + Zinc [cytosol]. zinc transport via ABC system (EC 3.6.3.5), encoded by UAK_RS20050 and UAK_RS20045 and UAK_RS20055.
- L-arginine [extracellular space] + Ornithine [cytosol] <-> L-arginine [cytosol] + Ornithine [extracellular space]. Y+Lat2 Utilized Transport, encoded by UAK_RS12645 or UAK_RS01590 or UAK_RS13600.
- Chloride [extracellular space] <-> Chloride [cytosol]. Major Facilitator(MFS) TCDB:2.A.1.14.6, no gene assigned.
- 7-Aminoclonazepam [extracellular space] <-> 7-Aminoclonazepam [cytosol]. 7-Aminoclonazepam transport, reversible, hypothetical reaction, no gene assigned.
- 7-Amino Nitrozepam [extracellular space] <-> 7-Amino Nitrozepam [cytosol]. 7-Amino Nitrozepam transport, reversible, hypothetical reaction, no gene assigned.
- Chloramphenicol [extracellular space] <-> Chloramphenicol [cytosol]. Chloramphenicol transport, reversible, hypothetical reaction, no gene assigned.
- Clonazepam [extracellular space] <-> Clonazepam [cytosol]. Clonazepam transport, reversible, hypothetical reaction, no gene assigned.
- Nitrosochloramphenicol [extracellular space] <-> Nitrosochloramphenicol [cytosol]. Nitrosochloramphenicol transport, reversible, hypothetical reaction, no gene assigned.
- Nitrazepam, Benzalin, Neozepam [extracellular space] <-> Nitrazepam, Benzalin, Neozepam [cytosol]. Nitrazepam transport, reversible, hypothetical reaction, no gene assigned.
- ATP [cytosol] + Cu2+ [extracellular space] + H2O [cytosol] -> ADP [cytosol] + Cu2+ [cytosol] + H+ [cytosol] + phosphate [cytosol]. Copper transport via ABC system (EC 3.6.3.4), encoded by UAK_RS00405 or UAK_RS11920 or UAK_RS11940 or UAK_RS11935 or UAK_RS07825.
- ATP [cytosol] + Cu2+ [cytosol] + H2O [cytosol] -> ADP [cytosol] + Cu2+ [extracellular space] + H+ [cytosol] + phosphate [cytosol]. Copper export via ATPase (EC 3.6.3, 3.6.3.4), encoded by UAK_RS07825 or UAK_RS11935 or UAK_RS11940 or UAK_RS11920 or UAK_RS00405.
- ATP [cytosol] + H2O [cytosol] + potassium [extracellular space] -> ADP [cytosol] + H+ [extracellular space] + potassium [cytosol] + phosphate [cytosol]. H+/K+ Gastric/Non-Gastric P-ATPase And ABC ATPase (EC 3.6.3.10, 3.6.3.12), encoded by UAK_RS00380 or UAK_RS00375 or UAK_RS00385.
- potassium [extracellular space] <-> potassium [cytosol]. potassium transport via uniport reversible (facilitated diffusion), no gene assigned.
- H+ [extracellular space] + potassium [cytosol] -> H+ [cytosol] + potassium [extracellular space]. potassium proton antiporter irreversible, encoded by (UAK_RS05860 or UAK_RS12630) or UAK_RS12260 or (UAK_RS12255 or UAK_RS13580).
- ATP [cytosol] + H2O [cytosol] + magnesium [extracellular space] -> ADP [cytosol] + H+ [cytosol] + magnesium [cytosol] + phosphate [cytosol]. magnesium transport via ABC system (EC 3.6.3.2), no gene assigned.
- magnesium [cytosol] <-> magnesium [extracellular space]. magnesium transport in/out via permease (no H+), encoded by UAK_RS11305.
- ATP [cytosol] + H2O [cytosol] + D-ribose [cytosol] -> ADP [cytosol] + H+ [cytosol] + phosphate [cytosol] + D-ribose [extracellular space]. D-ribose transport out via ABC system, encoded by unknown gene and UAK_RS20580 and unknown genes.
- ATP [cytosol] + H2O [cytosol] + D-ribose [extracellular space] -> ADP [cytosol] + H+ [cytosol] + phosphate [cytosol] + D-ribose [cytosol]. D-ribose transport via ABC system (EC 3.6.3.17), encoded by (UAK_RS20580 and unknown genes or UAK_RS20575.

Subsystem: Transport, extracellular